AMP biosynthesis via salvage pathway in Meiothermus ruber DSM 1279

Class: Purine metabolism. Proteins placed by automatic annotation (unreviewed entries).

Sub-pathway: AMP from ADP
Step 1 of 1: adenylate kinase (EC 2.7.4.3). Genes: adk (Mrub_2598, D3PN21)
  AMP + ATP = 2 ADP [RHEA:12973]
